Organism: Homo sapiens
Evidence: text mining, prediction, high-throughput screens or automatic expansion of pathway diagrams; not curated as such by hand

Text-mined or predicted regulation:
E2F1 (Transcription factor E2F1) induces transcription of [this gene product] [TFactS, DoRothEA confidence D; PMID 19657746]
EGR1 (Early growth response protein 1) induces transcription of [this gene product] [GEREDB; PMID 18830406]
Transcription factors without a cited paper, each regulates transcription of [this gene product]: CEBPA, CTCF, E2F4, ETS1, HNF4A, MITF, SOX2, STAT1 [PAZAR, DoRothEA confidence D]; DEAF1, HBP1, MNT, MYNN, SIX5, ZHX2 [ReMap, DoRothEA confidence D]; NR3C1, YY1 [ENCODE-proximal]
Phosphorylation at Ser34 by [this gene product] [REACH; PMID 29165041]
Phosphorylation at Ser383 by [this gene product] [REACH; PMID 29232556]

Target: ATG4B
Identifier: Q9Y4P1
Protein name: Cysteine protease ATG4B